TRIM27: predicted functional interactions
Reactome functional interaction network. Organism: Homo sapiens.

TRIM27 has a predicted functional interaction (classifier score) with BCOR (0.89), CHD4 (0.89), EPC1 (0.91), GATAD2B (0.89), GFI1B (0.89), MBD2 (0.89), MBD3 (0.89), MYOD1 (0.91), PIAS1 (0.89), PIAS3 (0.90), RB1CC1 (0.91), STK38L (0.91), TAL1 (0.91), TBK1 (0.91), TLE5 (0.89), ZBTB16 (0.93).